MapMan bin: Cell cycle organisation > cell cycle control > cyclin-dependent regulation > cyclin-dependent protein kinase complex > catalytic component CDKB
Species: Carpinus fangiana
Database: MapMan bin assignment (PLAZA 5.0)
Identifier: 13.1.1.2.2
Parent bin: Cell cycle organisation > cell cycle control > cyclin-dependent regulation > cyclin-dependent protein kinase complex

Genes assigned to this bin (2):
- Cfa014148
- Cfa016987
